Pathway: Vitamin B6 metabolism - Desulfocapsa sulfexigens
KEGG pathway dsf00750
Organism: Desulfocapsa sulfexigens (Prokaryotes > Bacteria > Thermodesulfobacteriota > Desulfocapsa)
Derived from the reference map by orthology, which does not show that the pathway is active here.
Class: Metabolism > Metabolism of cofactors and vitamins

[Pyridoxal phosphate biosynthesis, erythrose-4P => pyridoxal-P (module M00124, partly present)]
1. D-Erythrose 4-phosphate <=> 4-Phospho-D-erythronate. D-Erythrose 4-phosphate + NAD+ + H2O <=> 4-Phospho-D-erythronate + NADH + H+ (R01825, EC 1.2.1.72). Catalysed by D-erythrose 4-phosphate dehydrogenase: UWK_01752.
2. 4-Phospho-D-erythronate <=> 2-Oxo-3-hydroxy-4-phosphobutanoate. Reaction R04210. No gene is listed for this step.
3. 2-Oxo-3-hydroxy-4-phosphobutanoate <=> O-Phospho-4-hydroxy-L-threonine. O-Phospho-4-hydroxy-L-threonine + 2-Oxoglutarate <=> 2-Oxo-3-hydroxy-4-phosphobutanoate + L-Glutamate (R05085, EC 2.6.1.52). Catalysed by phosphoserine aminotransferase: UWK_02889.
4. O-Phospho-4-hydroxy-L-threonine => 2-Amino-3-oxo-4-phosphonooxybutyrate. O-Phospho-4-hydroxy-L-threonine + NAD+ <=> 2-Amino-3-oxo-4-phosphonooxybutyrate + NADH + H+ (R05681, EC 1.1.1.262). Catalysed by 4-hydroxythreonine-4-phosphate dehydrogenase: UWK_03360.
5. 2-Amino-3-oxo-4-phosphonooxybutyrate => 3-Amino-2-oxopropyl phosphate. 2-Amino-3-oxo-4-phosphonooxybutyrate <=> 3-Amino-2-oxopropyl phosphate + CO2 (R07406, EC 1.1.1.262). Catalysed by 4-hydroxythreonine-4-phosphate dehydrogenase: UWK_03360.
6. 3-Amino-2-oxopropyl phosphate => Pyridoxine phosphate. 3-Amino-2-oxopropyl phosphate + 1-Deoxy-D-xylulose 5-phosphate <=> Pyridoxine phosphate + Orthophosphate + 2 H2O (R05838, EC 2.6.99.2). Catalysed by pyridoxine 5-phosphate synthase: UWK_02766.
7. Pyridoxine phosphate => Pyridoxal phosphate. Pyridoxine phosphate + Oxygen <=> Hydrogen peroxide + Pyridoxal phosphate (R00278, EC 1.4.3.5). Catalysed by pyridoxamine 5'-phosphate oxidase: UWK_00160.

[Further reactions]
O-Phospho-4-hydroxy-L-threonine => 4-Hydroxy-L-threonine. O-Phospho-4-hydroxy-L-threonine + H2O <=> 4-Hydroxy-L-threonine + Orthophosphate (R05086, EC 4.2.3.1). Catalysed by threonine synthase: UWK_01323, UWK_00023.
Pyridoxine <=> Pyridoxal. Pyridoxine + Oxygen <=> Pyridoxal + Hydrogen peroxide (R01711, EC 1.4.3.5). Catalysed by pyridoxamine 5'-phosphate oxidase: UWK_00160.
Pyridoxamine phosphate => Pyridoxal phosphate. Pyridoxamine phosphate + H2O + Oxygen <=> Pyridoxal phosphate + Ammonia + Hydrogen peroxide (R00277, EC 1.4.3.5). Catalysed by pyridoxamine 5'-phosphate oxidase: UWK_00160.
Pyridoxamine <=> Pyridoxal. Pyridoxamine + H2O + Oxygen <=> Pyridoxal + Ammonia + Hydrogen peroxide (R01710, EC 1.4.3.5). Catalysed by pyridoxamine 5'-phosphate oxidase: UWK_00160.
